A KEGG organism pathway
Organism: Chryseobacterium piperi (Prokaryotes > Bacteria > Bacteroidota > Chryseobacterium)
Projected from a reference pathway through KEGG orthologs, so not all of it need apply to this organism.

Reaction sequence 1:
(1) Chorismate => Anthranilate. Chorismate + Ammonia <=> Anthranilate + Pyruvate + H2O (R00985, EC 4.1.3.27). Catalysed by anthranilate synthase component I: CJF12_07445; anthranilate synthase component II: CJF12_07450. Alternatively: Chorismate + L-Glutamine <=> Anthranilate + Pyruvate + L-Glutamate (R00986, EC 4.1.3.27). Catalysed by anthranilate synthase component I: CJF12_07445; anthranilate synthase component II: CJF12_07450.
(2) Anthranilate <=> N-(5-Phospho-D-ribosyl)anthranilate. N-(5-Phospho-D-ribosyl)anthranilate + Diphosphate <=> Anthranilate + 5-Phospho-alpha-D-ribose 1-diphosphate (R01073, EC 2.4.2.18). Catalysed by anthranilate phosphoribosyltransferase: trpD (CJF12_07455).
(3) N-(5-Phospho-D-ribosyl)anthranilate <=> 1-(2-Carboxyphenylamino)-1-deoxy-D-ribulose 5-phosphate (R03509, EC 5.3.1.24). Catalysed by phosphoribosylanthranilate isomerase: CJF12_07470.
(4) 1-(2-Carboxyphenylamino)-1-deoxy-D-ribulose 5-phosphate <=> Indoleglycerol phosphate. 1-(2-Carboxyphenylamino)-1-deoxy-D-ribulose 5-phosphate <=> Indoleglycerol phosphate + CO2 + H2O (R03508, EC 4.1.1.48). Catalysed by indole-3-glycerol phosphate synthase: CJF12_07465.
(5) Indoleglycerol phosphate <=> L-Tryptophan. L-Serine + Indoleglycerol phosphate <=> L-Tryptophan + D-Glyceraldehyde 3-phosphate + H2O (R02722, EC 4.2.1.20). Catalysed by tryptophan synthase alpha chain: CJF12_07490; tryptophan synthase beta chain: trpB (CJF12_07485).

Reaction sequence 2 (genes listed for only part of it):
(1) Phosphoenolpyruvate + D-Erythrose 4-phosphate => 2-Dehydro-3-deoxy-D-arabino-heptonate 7-phosphate. Reaction R01826. No gene is listed for this step.
(2) 2-Dehydro-3-deoxy-D-arabino-heptonate 7-phosphate => 3-Dehydroquinate. 2-Dehydro-3-deoxy-D-arabino-heptonate 7-phosphate <=> 3-Dehydroquinate + Orthophosphate (R03083, EC 4.2.3.4). Catalysed by 3-dehydroquinate synthase: aroB (CJF12_04735).
(3) 3-Dehydroquinate <=> 3-Dehydroshikimate. 3-Dehydroquinate <=> 3-Dehydroshikimate + H2O (R03084, EC 4.2.1.10). Catalysed by 3-dehydroquinate dehydratase II: CJF12_12600.
(4) 3-Dehydroshikimate <=> Shikimate. Reaction R02413. No gene is listed for this step.
(5) Shikimate => Shikimate 3-phosphate. ATP + Shikimate <=> ADP + Shikimate 3-phosphate (R02412, EC 2.7.1.71). Catalysed by shikimate kinase: CJF12_10110.
(6) Shikimate 3-phosphate <=> 5-O-(1-Carboxyvinyl)-3-phosphoshikimate. Phosphoenolpyruvate + Shikimate 3-phosphate <=> Orthophosphate + 5-O-(1-Carboxyvinyl)-3-phosphoshikimate (R03460, EC 2.5.1.19). Catalysed by 3-phosphoshikimate 1-carboxyvinyltransferase: aroA (CJF12_16255).
(7) 5-O-(1-Carboxyvinyl)-3-phosphoshikimate => Chorismate. 5-O-(1-Carboxyvinyl)-3-phosphoshikimate <=> Chorismate + Orthophosphate (R01714, EC 4.2.3.5). Catalysed by chorismate synthase: CJF12_17950.

Reaction sequence 3:
(1) Chorismate <=> Prephenate (R01715, EC 5.4.99.5). Catalysed by chorismate mutase: CJF12_05940.
(2) Prephenate => Phenylpyruvate. Prephenate <=> Phenylpyruvate + H2O + CO2 (R01373, EC 4.2.1.51). Catalysed by prephenate dehydratase: CJF12_07175.
(3) Phenylpyruvate <=> L-Phenylalanine. L-Phenylalanine + 2-Oxoglutarate <=> Phenylpyruvate + L-Glutamate (R00694, EC 2.6.1.1, 2.6.1.9). Catalysed by aspartate aminotransferase: CJF12_03385, CJF12_05755, CJF12_18305; histidinol-phosphate aminotransferase: hisC (CJF12_04975).

Reaction sequence 4:
(1) Chorismate <=> Prephenate. Reaction R01715 (CJF12_05940), as in step 1 of reaction sequence 3.
(2) Prephenate <=> 3-(4-Hydroxyphenyl)pyruvate. Prephenate + NAD+ <=> 3-(4-Hydroxyphenyl)pyruvate + CO2 + NADH + H+ (R01728, EC 1.3.1.12). Catalysed by prephenate dehydrogenase: CJF12_08285.
(3) 3-(4-Hydroxyphenyl)pyruvate <=> L-Tyrosine. L-Tyrosine + 2-Oxoglutarate <=> 3-(4-Hydroxyphenyl)pyruvate + L-Glutamate (R00734, EC 2.6.1.1, 2.6.1.9). Catalysed by aspartate aminotransferase: CJF12_03385, CJF12_05755, CJF12_18305; histidinol-phosphate aminotransferase: hisC.

Further reactions:
* L-Arogenate => L-Phenylalanine. L-Arogenate <=> L-Phenylalanine + H2O + CO2 (R00691, EC 4.2.1.51). Catalysed by prephenate dehydratase: CJF12_07175.
* Indoleglycerol phosphate <=> Indole. Indoleglycerol phosphate <=> Indole + D-Glyceraldehyde 3-phosphate (R02340, EC 4.2.1.20). Catalysed by tryptophan synthase alpha chain: CJF12_07490; tryptophan synthase beta chain: trpB.
* Indole => L-Tryptophan. L-Serine + Indole <=> L-Tryptophan + H2O (R00674, EC 4.2.1.20). Catalysed by tryptophan synthase alpha chain: CJF12_07490; tryptophan synthase beta chain: trpB.

Name of this pathway: Phenylalanine, tyrosine and tryptophan biosynthesis - Chryseobacterium piperi
KEGG pathway cpip00400
Class: Metabolism > Amino acid metabolism

Modules complete in this genome:
* Tryptophan biosynthesis, chorismate => tryptophan (M00023)
